One subsystem of AGORA2 Mobiluncus curtisii subsp holmesii ATCC 35242, a genome-scale metabolic model of Mobiluncus curtisii subsp holmesii ATCC 35242, version 2.01: 115 reactions and 57 genes.
Reactions are grouped by the subsystem they have in other AGORA2 strains.

1. 1,2 diacylglycerol transport (extracellular to cytoplasm, n-C18:0)
   1,2-Diacyl-sn-glycerol (dioctadecanoyl, n-C18:0) [extracellular] → 1,2-Diacyl-sn-glycerol (dioctadecanoyl, n-C18:0) [cytoplasm]

2. 2-Demethylmenaquinone 8 uptake via ABC transporter
   2-Demethylmenaquinone 8 [extracellular] + ATP [cytoplasm] + H2O [cytoplasm] → 2-Demethylmenaquinone 8 [cytoplasm] + ADP [cytoplasm] + H+ [cytoplasm] + phosphate [cytoplasm]

3. acetate transporter
   Acetate [extracellular] ⇌ Acetate [cytoplasm]

4. L-alanyl-L-aspartate transport via ABC system
   L-alanyl-L-aspartate [extracellular] + ATP [cytoplasm] + H2O [cytoplasm] → ADP [cytoplasm] + L-alanyl-L-aspartate [cytoplasm] + H+ [cytoplasm] + phosphate [cytoplasm]
   Genes: HMPREF0576_RS06770 or HMPREF0576_RS06585 or HMPREF0576_RS07285

5. L-alanyl-L-glutamine transport via ABC system
   L-alanyl-L-glutamine [extracellular] + ATP [cytoplasm] + H2O [cytoplasm] → ADP [cytoplasm] + L-alanyl-L-glutamine [cytoplasm] + H+ [cytoplasm] + phosphate [cytoplasm]
   Genes: HMPREF0576_RS06585 or HMPREF0576_RS06770 or HMPREF0576_RS07285

6. L-alanyl-L-glutamate transport via ABC system
   L-alanyl-L-glutamate [extracellular] + ATP [cytoplasm] + H2O [cytoplasm] → ADP [cytoplasm] + L-alanyl-L-glutamate [cytoplasm] + H+ [cytoplasm] + phosphate [cytoplasm]
   Genes: HMPREF0576_RS06770 or HMPREF0576_RS06585 or HMPREF0576_RS07285

7. L-alanylglycine transport via ABC system
   L-alanylglycine [extracellular] + ATP [cytoplasm] + H2O [cytoplasm] → ADP [cytoplasm] + L-alanylglycine [cytoplasm] + H+ [cytoplasm] + phosphate [cytoplasm]
   Genes: HMPREF0576_RS06585 or HMPREF0576_RS06770 or HMPREF0576_RS07285

8. L-alanyl-L-histidine transport via ABC system
   L-alanyl-L-histidine [extracellular] + ATP [cytoplasm] + H2O [cytoplasm] → ADP [cytoplasm] + L-alanyl-L-histidine [cytoplasm] + H+ [cytoplasm] + phosphate [cytoplasm]
   Genes: HMPREF0576_RS06585 or HMPREF0576_RS06770 or HMPREF0576_RS07285

9. L-alanyl-L-leucine transport via ABC system
   L-alanyl-L-leucine [extracellular] + ATP [cytoplasm] + H2O [cytoplasm] → ADP [cytoplasm] + L-alanyl-L-leucine [cytoplasm] + H+ [cytoplasm] + phosphate [cytoplasm]
   Genes: HMPREF0576_RS06585 or HMPREF0576_RS06770 or HMPREF0576_RS07285

10. L-alanyl-L-threonine transport via ABC system
   L-alanyl-L-threonine [extracellular] + ATP [cytoplasm] + H2O [cytoplasm] → ADP [cytoplasm] + L-alanyl-L-threonine [cytoplasm] + H+ [cytoplasm] + phosphate [cytoplasm]
   Genes: HMPREF0576_RS06585 or HMPREF0576_RS06770 or HMPREF0576_RS07285

11. L-Alanine Reversible Transport via Proton Symport
   L-alanine [extracellular] + H+ [extracellular] ⇌ L-alanine [cytoplasm] + H+ [cytoplasm]

12. L-asparagine reversible transport via proton symport
   L-asparagine [extracellular] + H+ [extracellular] ⇌ L-asparagine [cytoplasm] + H+ [cytoplasm]

13. Calcium transport via proton antiport, irreversible
   calcium(2+) [extracellular] + H+ [cytoplasm] → calcium(2+) [cytoplasm] + H+ [extracellular]

14. Cob(1)alamin transport via ABC system, EC 3.6.3.33
   ATP [cytoplasm] + Cob(I)alamin [extracellular] + H2O [cytoplasm] → ADP [cytoplasm] + Cob(I)alamin [cytoplasm] + H+ [cytoplasm] + phosphate [cytoplasm]
   Genes: HMPREF0576_RS00725 and unknown genes and HMPREF0576_RS05260

15. Cob(II)alamin transport via ABC system
   ATP [cytoplasm] + Cob(II)alamin [extracellular] + H2O [cytoplasm] → ADP [cytoplasm] + Cob(II)alamin [cytoplasm] + H+ [cytoplasm] + phosphate [cytoplasm]
   Genes: unknown gene and HMPREF0576_RS05260 and HMPREF0576_RS00725

16. cadmium transport out via ABC system, EC 3.6.3.3, 3.6.3.46
   ATP [cytoplasm] + Cadmium [cytoplasm] + H2O [cytoplasm] → ADP [cytoplasm] + Cadmium [extracellular] + H+ [cytoplasm] + phosphate [cytoplasm]
   Genes: HMPREF0576_RS07590

17. cadmium transport out via antiport, reversible
   Cadmium [cytoplasm] + H+ [extracellular] + potassium [extracellular] ⇌ Cadmium [extracellular] + H+ [cytoplasm] + potassium [cytoplasm]
   Genes: HMPREF0576_RS05240

18. potassium transport via uniport reversible (facilitated diffusion)
   potassium [extracellular] ⇌ potassium [cytoplasm]

19. potassium proton antiporter irreversible
   H+ [extracellular] + potassium [cytoplasm] → H+ [cytoplasm] + potassium [extracellular]
   Genes: HMPREF0576_RS08530 or HMPREF0576_RS04875 or HMPREF0576_RS04880 or HMPREF0576_RS08540 or HMPREF0576_RS02790

20. Zinc transport out via antiport
   H+ [extracellular] + potassium [extracellular] + Zinc [cytoplasm] ⇌ H+ [cytoplasm] + potassium [cytoplasm] + Zinc [extracellular]
   Genes: HMPREF0576_RS05240

21. zinc transport via ABC system, EC 3.6.3.5
   ATP [cytoplasm] + H2O [cytoplasm] + Zinc [extracellular] → ADP [cytoplasm] + H+ [cytoplasm] + phosphate [cytoplasm] + Zinc [cytoplasm]
   Genes: unknown gene and HMPREF0576_RS03895 and HMPREF0576_RS03905

22. L-cysteinylglycine transport via ABC system
   ATP [cytoplasm] + L-cysteinylglycine [extracellular] + H2O [cytoplasm] → ADP [cytoplasm] + L-cysteinylglycine [cytoplasm] + H+ [cytoplasm] + phosphate [cytoplasm]
   Genes: HMPREF0576_RS06770 or HMPREF0576_RS06585 or HMPREF0576_RS07285

23. CO2 Transporter via Diffusion
   CO2 [extracellular] ⇌ CO2 [cytoplasm]

24. cobalt transport in/out via permease (no H+)
   Co2+ [cytoplasm] ⇌ Co2+ [extracellular]

25. M-diaminopimelic acid ABC transport
   meso-2,6-Diaminoheptanedioate [extracellular] + ATP [cytoplasm] + H2O [cytoplasm] → meso-2,6-Diaminoheptanedioate [cytoplasm] + ADP [cytoplasm] + H+ [cytoplasm] + phosphate [cytoplasm]

26. Deoxyribose transport via ABC system
   ATP [cytoplasm] + 2-deoxy-D-ribose [extracellular] + H2O [cytoplasm] → ADP [cytoplasm] + 2-deoxy-D-ribose [cytoplasm] + H+ [cytoplasm] + phosphate [cytoplasm]
   Genes: HMPREF0576_RS08615 and HMPREF0576_RS08620 and unknown gene and HMPREF0576_RS08610

27. iron (II) transport via ABC system
   ATP [cytoplasm] + Fe2+ [extracellular] + H2O [cytoplasm] → ADP [cytoplasm] + Fe2+ [cytoplasm] + H+ [cytoplasm] + phosphate [cytoplasm]

28. iron (III) transport via ABC system, EC 3.6.3.30
   ATP [cytoplasm] + Fe3+ [extracellular] + H2O [cytoplasm] → ADP [cytoplasm] + Fe3+ [cytoplasm] + H+ [cytoplasm] + phosphate [cytoplasm]

29. formate transport via diffusion
   Formate [extracellular] ⇌ Formate [cytoplasm]

30. fumarate irreversible transport via symport
   Fumarate [extracellular] + H+ [extracellular] → Fumarate [cytoplasm] + H+ [cytoplasm]

31. Galactose Transport (Uniport)
   D-Galactose [extracellular] ⇌ D-Galactose [cytoplasm]

32. Glycoaldehydye reversible transport
   glycolaldehyde [extracellular] ⇌ glycolaldehyde [cytoplasm]

33. D-glucose transport via ABC system, EC 3.6.3.17
   ATP [cytoplasm] + D-glucose [extracellular] + H2O [cytoplasm] → ADP [cytoplasm] + D-glucose [cytoplasm] + H+ [cytoplasm] + phosphate [cytoplasm]

34. L-glutamate transport via proton symport, reversible
   L-glutamate [extracellular] + H+ [extracellular] ⇌ L-glutamate [cytoplasm] + H+ [cytoplasm]
   Genes: HMPREF0576_RS03315

35. Glycyl-L-asparagine transport via ABC system
   ATP [cytoplasm] + Glycyl-L-asparagine [extracellular] + H2O [cytoplasm] → ADP [cytoplasm] + Glycyl-L-asparagine [cytoplasm] + H+ [cytoplasm] + phosphate [cytoplasm]
   Genes: HMPREF0576_RS06770 or HMPREF0576_RS06585 or HMPREF0576_RS07285

36. Glycyl-L-aspartate transport via ABC system
   ATP [cytoplasm] + Glycyl-L-aspartate [extracellular] + H2O [cytoplasm] → ADP [cytoplasm] + Glycyl-L-aspartate [cytoplasm] + H+ [cytoplasm] + phosphate [cytoplasm]
   Genes: HMPREF0576_RS06585 or HMPREF0576_RS06770 or HMPREF0576_RS07285

37. sn-Glycerol 3-phosphate transport via ABC system, EC 3.6.3.20
   ATP [cytoplasm] + Glycerol 3-phosphate [extracellular] + H2O [cytoplasm] → ADP [cytoplasm] + Glycerol 3-phosphate [cytoplasm] + H+ [cytoplasm] + phosphate [cytoplasm]
   Genes: HMPREF0576_RS08650

38. Gly-Cys ABC transporter
   ATP [cytoplasm] + Gly-Cys [extracellular] + H2O [cytoplasm] → ADP [cytoplasm] + Gly-Cys [cytoplasm] + H+ [cytoplasm] + phosphate [cytoplasm]
   Genes: HMPREF0576_RS06585 or HMPREF0576_RS06770 or HMPREF0576_RS07285

39. Glycyl-L-glutamine transport via ABC system
   ATP [cytoplasm] + Glycyl-L-glutamine [extracellular] + H2O [cytoplasm] → ADP [cytoplasm] + Glycyl-L-glutamine [cytoplasm] + H+ [cytoplasm] + phosphate [cytoplasm]
   Genes: HMPREF0576_RS06585 or HMPREF0576_RS06770 or HMPREF0576_RS07285

40. Glycyl-L-glutamate transport via ABC system
   ATP [cytoplasm] + Glycyl-L-glutamate [extracellular] + H2O [cytoplasm] → ADP [cytoplasm] + Glycyl-L-glutamate [cytoplasm] + H+ [cytoplasm] + phosphate [cytoplasm]
   Genes: HMPREF0576_RS06770 or HMPREF0576_RS06585 or HMPREF0576_RS07285

41. Transport of Glycylleucine by the Apical Pept1 Amino Acid Transporters
   Glycylleucine [extracellular] + H+ [extracellular] → Glycylleucine [cytoplasm] + H+ [cytoplasm]
   Genes: HMPREF0576_RS06770 or HMPREF0576_RS06585 or HMPREF0576_RS07285

42. Glycyl-L-methionine transport via ABC system
   ATP [cytoplasm] + Glycyl-L-methionine [extracellular] + H2O [cytoplasm] → ADP [cytoplasm] + Glycyl-L-methionine [cytoplasm] + H+ [cytoplasm] + phosphate [cytoplasm]
   Genes: HMPREF0576_RS06770 or HMPREF0576_RS06585 or HMPREF0576_RS07285

43. Glycyl-L-phenylalanine transport via ABC system
   ATP [cytoplasm] + Glycylphenylalanine [extracellular] + H2O [cytoplasm] → ADP [cytoplasm] + Glycylphenylalanine [cytoplasm] + H+ [cytoplasm] + phosphate [cytoplasm]
   Genes: HMPREF0576_RS06585 or HMPREF0576_RS06770 or HMPREF0576_RS07285

44. Glycyl-L-proline transport via ABC system
   ATP [cytoplasm] + Glycylproline [extracellular] + H2O [cytoplasm] → ADP [cytoplasm] + Glycylproline [cytoplasm] + H+ [cytoplasm] + phosphate [cytoplasm]
   Genes: HMPREF0576_RS06770 or HMPREF0576_RS06585 or HMPREF0576_RS07285

45. Glycyl-L-tyrosine transport via ABC system
   ATP [cytoplasm] + Glycyl-L-tyrosine [extracellular] + H2O [cytoplasm] → ADP [cytoplasm] + Glycyl-L-tyrosine [cytoplasm] + H+ [cytoplasm] + phosphate [cytoplasm]
   Genes: HMPREF0576_RS06585 or HMPREF0576_RS06770 or HMPREF0576_RS07285

46. H2O Transport via Diffusion
   H2O [extracellular] ⇌ H2O [cytoplasm]

47. hydrogen transport
   Hydrogen [cytoplasm] ⇌ Hydrogen [extracellular]

48. Heme transport via ABC system, EC 3.6.3.41
   ATP [cytoplasm] + H2O [cytoplasm] + Protoheme [extracellular] → ADP [cytoplasm] + H+ [cytoplasm] + Protoheme [cytoplasm] + phosphate [cytoplasm]

49. Mercury (Hg+2) ABC transporter
   ATP [cytoplasm] + H2O [cytoplasm] + Hg2+ [cytoplasm] → ADP [cytoplasm] + H+ [cytoplasm] + Hg2+ [extracellular] + phosphate [cytoplasm]
   Genes: HMPREF0576_RS07590

50. Hypoxanthine Transport
   Hypoxanthine [extracellular] ⇌ Hypoxanthine [cytoplasm]
   Genes: HMPREF0576_RS08810

51. L-isoleucine transport via ABC system
   ATP [cytoplasm] + H2O [cytoplasm] + L-isoleucine [extracellular] → ADP [cytoplasm] + H+ [cytoplasm] + L-isoleucine [cytoplasm] + phosphate [cytoplasm]
   Genes: 887899.3.100_22.peg or 887899.3.97_24.peg or 887899.3.98_25.peg or 887899.3.99_23.peg

52. L-isoleucine reversible transport via proton symport
   H+ [extracellular] + L-isoleucine [extracellular] ⇌ H+ [cytoplasm] + L-isoleucine [cytoplasm]
   Genes: HMPREF0576_RS06205 or HMPREF0576_RS07220

53. Transport of L-Isoleucine  via Sodium Symport
   L-isoleucine [extracellular] + Sodium [extracellular] → L-isoleucine [cytoplasm] + Sodium [cytoplasm]
   Genes: 887899.3.1456_27.peg

54. Lactulose transport via proton symport
   H+ [extracellular] + Lactulose [extracellular] ⇌ H+ [cytoplasm] + Lactulose [cytoplasm]

55. lactose transport via ABC system (import)
   ATP [cytoplasm] + H2O [cytoplasm] + Lactose [extracellular] → ADP [cytoplasm] + H+ [cytoplasm] + Lactose [cytoplasm] + phosphate [cytoplasm]

56. L-leucine transport via ABC system
   ATP [cytoplasm] + H2O [cytoplasm] + L-leucine [extracellular] → ADP [cytoplasm] + H+ [cytoplasm] + L-leucine [cytoplasm] + phosphate [cytoplasm]
   Genes: 887899.3.100_22.peg or 887899.3.97_24.peg or 887899.3.98_25.peg or 887899.3.99_23.peg

57. L-leucine reversible transport via proton symport
   H+ [extracellular] + L-leucine [extracellular] ⇌ H+ [cytoplasm] + L-leucine [cytoplasm]
   Genes: HMPREF0576_RS06205 or HMPREF0576_RS07220

58. Transport of L-Leucine via Sodium Symport
   L-leucine [extracellular] + Sodium [extracellular] → L-leucine [cytoplasm] + Sodium [cytoplasm]
   Genes: 887899.3.1456_27.peg

59. L-lysine reversible transport via proton symport
   H+ [extracellular] + L-lysine [extracellular] ⇌ H+ [cytoplasm] + L-lysine [cytoplasm]
   Genes: 887899.3.1243_23_24.peg or 887899.3.1243_23_24.peg

60. L-Lactate Reversible Transport via Proton Symport
   H+ [extracellular] + L-lactate [extracellular] ⇌ H+ [cytoplasm] + L-lactate [cytoplasm]

61. maltohexaose transport via ABC system
   ATP [cytoplasm] + H2O [cytoplasm] + Maltohexaose [extracellular] → ADP [cytoplasm] + H+ [cytoplasm] + Maltohexaose [cytoplasm] + phosphate [cytoplasm]
   Genes: HMPREF0576_RS01040 or HMPREF0576_RS01045 or HMPREF0576_RS01035

62. Maltotriose transport via ABC system, EC 3.6.3
   ATP [cytoplasm] + H2O [cytoplasm] + maltotriose [extracellular] → ADP [cytoplasm] + H+ [cytoplasm] + maltotriose [cytoplasm] + phosphate [cytoplasm]
   Genes: unknown gene and HMPREF0576_RS01035 and HMPREF0576_RS01040 and HMPREF0576_RS01045

63. maltose transport via ABC system, EC 3.6.3.19
   ATP [cytoplasm] + H2O [cytoplasm] + Maltose [extracellular] → ADP [cytoplasm] + H+ [cytoplasm] + Maltose [cytoplasm] + phosphate [cytoplasm]
   Genes: HMPREF0576_RS01040 and HMPREF0576_RS01045 and HMPREF0576_RS01035

64. mannotriose transport via ABC transporter
   ATP [cytoplasm] + H2O [cytoplasm] + mannotriose (beta-1,4) [extracellular] → ADP [cytoplasm] + H+ [cytoplasm] + mannotriose (beta-1,4) [cytoplasm] + phosphate [cytoplasm]

65. mannose transport via ABC transporter
   ATP [cytoplasm] + H2O [cytoplasm] + D-Mannose [extracellular] → ADP [cytoplasm] + H+ [cytoplasm] + D-Mannose [cytoplasm] + phosphate [cytoplasm]

66. L-methionyl-L-alanine transport via ABC system
   ATP [cytoplasm] + H2O [cytoplasm] + L-methionyl-L-alanine [extracellular] → ADP [cytoplasm] + H+ [cytoplasm] + L-methionyl-L-alanine [cytoplasm] + phosphate [cytoplasm]
   Genes: HMPREF0576_RS06585 or HMPREF0576_RS06770 or HMPREF0576_RS07285

67. D-methionine transport via ABC system
   ATP [cytoplasm] + H2O [cytoplasm] + D-Methionine [extracellular] → ADP [cytoplasm] + H+ [cytoplasm] + D-Methionine [cytoplasm] + phosphate [cytoplasm]
   Genes: HMPREF0576_RS08295 and HMPREF0576_RS08085 and unknown gene

68. L-methionine S-oxide transport via ABC system
   ATP [cytoplasm] + H2O [cytoplasm] + L-Methionine Sulfoxide [extracellular] → ADP [cytoplasm] + H+ [cytoplasm] + L-Methionine Sulfoxide [cytoplasm] + phosphate [cytoplasm]
   Genes: unknown gene and HMPREF0576_RS08085 and HMPREF0576_RS08295

69. L-methionine R-oxide transport via ABC system
   ATP [cytoplasm] + H2O [cytoplasm] + L-methionine-R-sulfoxide [extracellular] → ADP [cytoplasm] + H+ [cytoplasm] + L-methionine-R-sulfoxide [cytoplasm] + phosphate [cytoplasm]
   Genes: unknown gene and HMPREF0576_RS08085 and HMPREF0576_RS08295

70. L-methionine transport via ABC system
   ATP [cytoplasm] + H2O [cytoplasm] + L-methionine [extracellular] → ADP [cytoplasm] + H+ [cytoplasm] + L-methionine [cytoplasm] + phosphate [cytoplasm]
   Genes: 887899.3.123_23.peg or 887899.3.315_24.peg or 887899.3.316_23.peg or 887899.3.355_25.peg

71. Menaquinone Secretion/ Uptake (Menaquinone 8)
   Menaquinone 8 [cytoplasm] ⇌ Menaquinone 8 [extracellular]

72. manganese transport via ABC system, EC 3.6.3.35
   ATP [cytoplasm] + H2O [cytoplasm] + Mn2+ [extracellular] → ADP [cytoplasm] + H+ [cytoplasm] + Mn2+ [cytoplasm] + phosphate [cytoplasm]
   Genes: unknown gene and HMPREF0576_RS05555 and HMPREF0576_RS05565 and HMPREF0576_RS05560

73. manganese transport in via proton symport
   H+ [extracellular] + Mn2+ [extracellular] → H+ [cytoplasm] + Mn2+ [cytoplasm]
   Genes: HMPREF0576_RS00465

74. Sodium Proton Antiporter (H:Na Is 1:1)
   H+ [extracellular] + Sodium [cytoplasm] ⇌ H+ [cytoplasm] + Sodium [extracellular]
   Genes: HMPREF0576_RS06700

75. Transport of Ammonium ion, EC 3.2.1.18
   Ammonium [extracellular] ⇌ Ammonium [cytoplasm]

76. nitrate transport in via proton symport
   H+ [extracellular] + Nitrate [extracellular] → H+ [cytoplasm] + Nitrate [cytoplasm]
   Genes: HMPREF0576_RS04640

77. nitrate transport in via nitrite antiport
   Nitrite [cytoplasm] + Nitrate [extracellular] → Nitrite [extracellular] + Nitrate [cytoplasm]
   Genes: 887899.3.1132_9.peg

78. O2 transport in via diffusion
   O2 [extracellular] → O2 [cytoplasm]

79. Lead (Pb+2) ABC transporter
   ATP [cytoplasm] + H2O [cytoplasm] + Lead [cytoplasm] → ADP [cytoplasm] + H+ [cytoplasm] + Lead [extracellular] + phosphate [cytoplasm]
   Genes: HMPREF0576_RS07590

80. L-phenylalanine reversible transport via proton symport
   H+ [extracellular] + L-phenylalanine [extracellular] ⇌ H+ [cytoplasm] + L-phenylalanine [cytoplasm]

81. phosphate transport via ABC system, EC 3.6.3.27
   ATP [cytoplasm] + H2O [cytoplasm] + phosphate [extracellular] → ADP [cytoplasm] + H+ [cytoplasm] + 2 phosphate [cytoplasm]
   Genes: HMPREF0576_RS04895 and HMPREF0576_RS04890 and HMPREF0576_RS04900 and HMPREF0576_RS04885

82. Transport of Orthophosphate, EC 3.2.1.18
   H+ [extracellular] + phosphate [extracellular] ⇌ H+ [cytoplasm] + phosphate [cytoplasm]
   Genes: HMPREF0576_RS00215

83. Pantothenate sodium symporter
   Sodium [extracellular] + (R)-Pantothenate [extracellular] → Sodium [cytoplasm] + (R)-Pantothenate [cytoplasm]
   Genes: 887899.3.863.peg

84. Diphosphate exporter
   Diphosphate [cytoplasm] → Diphosphate [extracellular]
   Genes: HMPREF0576_RS00215

85. Transport of Proline via Pat4
   L-proline [extracellular] ⇌ L-proline [cytoplasm]
   Genes: HMPREF0576_RS00980

86. L proline transport in via proton symport
   H+ [extracellular] + L-proline [extracellular] → H+ [cytoplasm] + L-proline [cytoplasm]
   Genes: HMPREF0576_RS00980

87. Na+/Proline-L Symporter
   Sodium [extracellular] + L-proline [extracellular] → Sodium [cytoplasm] + L-proline [cytoplasm]
   Genes: HMPREF0576_RS03285

88. raffinose transport via ABC system (import)
   ATP [cytoplasm] + H2O [cytoplasm] + Raffinose [extracellular] → ADP [cytoplasm] + H+ [cytoplasm] + phosphate [cytoplasm] + Raffinose [cytoplasm]

89. Riboflavin Transport (ATP Dependent)
   ATP [cytoplasm] + H2O [cytoplasm] + Riboflavin [extracellular] → ADP [cytoplasm] + H+ [cytoplasm] + phosphate [cytoplasm] + Riboflavin [cytoplasm]
   Genes: 887899.3."841_28.peg or 887899.3.842_29".peg

90. L-serine reversible transport via proton symport
   H+ [extracellular] + L-serine [extracellular] ⇌ H+ [cytoplasm] + L-serine [cytoplasm]

91. sulfate transport in via proton symport
   H+ [extracellular] + sulfate [extracellular] ⇌ H+ [cytoplasm] + sulfate [cytoplasm]

92. spermidine transport via ABC system, EC 3.6.3.31
   ATP [cytoplasm] + H2O [cytoplasm] + Spermidine [extracellular] → ADP [cytoplasm] + H+ [cytoplasm] + phosphate [cytoplasm] + Spermidine [cytoplasm]

93. stachyose transport via ABC system (import)
   ATP [cytoplasm] + H2O [cytoplasm] + Stachyose [extracellular] → ADP [cytoplasm] + H+ [cytoplasm] + phosphate [cytoplasm] + Stachyose [cytoplasm]

94. succinate transport via proton symport
   H+ [extracellular] + Succinate [extracellular] ⇌ H+ [cytoplasm] + Succinate [cytoplasm]

95. thiamine transport via ABC system
   ATP [cytoplasm] + H2O [cytoplasm] + Thiamin [extracellular] → ADP [cytoplasm] + H+ [cytoplasm] + phosphate [cytoplasm] + Thiamin [cytoplasm]
   Genes: 887899.3.907_38.peg

96. L-tryptophan reversible transport via proton symport
   H+ [extracellular] + L-tryptophan [extracellular] ⇌ H+ [cytoplasm] + L-tryptophan [cytoplasm]

97. L-valine transport via ABC system
   ATP [cytoplasm] + H2O [cytoplasm] + L-valine [extracellular] → ADP [cytoplasm] + H+ [cytoplasm] + phosphate [cytoplasm] + L-valine [cytoplasm]
   Genes: 887899.3.100_22.peg or 887899.3.97_24.peg or 887899.3.98_25.peg or 887899.3.99_23.peg

98. L-valine reversible transport via proton symport
   H+ [extracellular] + L-valine [extracellular] ⇌ H+ [cytoplasm] + L-valine [cytoplasm]
   Genes: HMPREF0576_RS06205 or HMPREF0576_RS07220

99. L-Valine Transport in via Sodium Symport
   Sodium [extracellular] + L-valine [extracellular] → Sodium [cytoplasm] + L-valine [cytoplasm]
   Genes: 887899.3.1456_27.peg

100. D-xylose transport via ABC system
   ATP [cytoplasm] + H2O [cytoplasm] + aldehydo-D-xylose [extracellular] → ADP [cytoplasm] + H+ [cytoplasm] + phosphate [cytoplasm] + aldehydo-D-xylose [cytoplasm]

101. Major Facilitator (Mfs) Tcdb:2.A.18.6.3
   L-glutamate [extracellular] + Sodium [extracellular] → L-glutamate [cytoplasm] + Sodium [cytoplasm]
   Genes: HMPREF0576_RS03315

102. Y+Lat2 Utilized Transport
   L-arginine [extracellular] + Ornithine [cytoplasm] ⇌ L-arginine [cytoplasm] + Ornithine [extracellular]
   Genes: 887899.3.646.peg

103. Major Facilitator(MFS) TCDB:2.A.1.14.6
   Chloride [extracellular] ⇌ Chloride [cytoplasm]

104. 7-Aminoclonazepam transport, reversible, hypothetical reaction
   7-Aminoclonazepam [extracellular] ⇌ 7-Aminoclonazepam [cytoplasm]

105. 7-Amino Nitrozepam transport, reversible, hypothetical reaction
   7-Amino Nitrozepam [extracellular] ⇌ 7-Amino Nitrozepam [cytoplasm]

106. Chloramphenicol transport, reversible, hypothetical reaction
   Chloramphenicol [extracellular] ⇌ Chloramphenicol [cytoplasm]

107. Clonazepam transport, reversible, hypothetical reaction
   Clonazepam [extracellular] ⇌ Clonazepam [cytoplasm]

108. Nitrosochloramphenicol transport, reversible, hypothetical reaction
   Nitrosochloramphenicol [extracellular] ⇌ Nitrosochloramphenicol [cytoplasm]

109. Nitrazepam transport, reversible, hypothetical reaction
   Nitrazepam, Benzalin, Neozepam [extracellular] ⇌ Nitrazepam, Benzalin, Neozepam [cytoplasm]

110. Copper transport via ABC system, EC 3.6.3.4
   ATP [cytoplasm] + Cu2+ [extracellular] + H2O [cytoplasm] → ADP [cytoplasm] + Cu2+ [cytoplasm] + H+ [cytoplasm] + phosphate [cytoplasm]
   Genes: HMPREF0576_RS07590

111. Copper export via ATPase, EC 3.6.3, 3.6.3.4
   ATP [cytoplasm] + Cu2+ [cytoplasm] + H2O [cytoplasm] → ADP [cytoplasm] + Cu2+ [extracellular] + H+ [cytoplasm] + phosphate [cytoplasm]
   Genes: HMPREF0576_RS07590

112. magnesium transport via ABC system, EC 3.6.3.2
   ATP [cytoplasm] + H2O [cytoplasm] + magnesium [extracellular] → ADP [cytoplasm] + H+ [cytoplasm] + magnesium [cytoplasm] + phosphate [cytoplasm]

113. magnesium transport in/out via permease (no H+)
   magnesium [cytoplasm] ⇌ magnesium [extracellular]
   Genes: WP_004011312.1

114. D-ribose transport out via ABC system
   ATP [cytoplasm] + H2O [cytoplasm] + D-ribose [cytoplasm] → ADP [cytoplasm] + H+ [cytoplasm] + phosphate [cytoplasm] + D-ribose [extracellular]
   Genes: HMPREF0576_RS08620 and HMPREF0576_RS08615 and HMPREF0576_RS08610 and unknown gene

115. D-ribose transport via ABC system, EC 3.6.3.17
   ATP [cytoplasm] + H2O [cytoplasm] + D-ribose [extracellular] → ADP [cytoplasm] + H+ [cytoplasm] + phosphate [cytoplasm] + D-ribose [cytoplasm]
   Genes: HMPREF0576_RS08615 and HMPREF0576_RS08620 and unknown gene and HMPREF0576_RS08610

Subsystem: Transport, extracellular